# Vesicle trafficking > post-Golgi trafficking > vesicle tethering > TRAPP-II complex-specific components > component TRAPPC2L

Organism: Olea europaea
Source: MapMan bin assignment (PLAZA 5.0)

Genes assigned to this bin (2):
- Oeu019918.2
- Oeu028973.1

Identifier: 22.3.4.6.3
Parent bin: Vesicle trafficking > post-Golgi trafficking > vesicle tethering > TRAPP-II complex-specific components
